A KEGG organism pathway
Organism: Anarhichas minor (spotted wolffish) (Eukaryotes > Animals > Fishes > other Teleostei)
Projected from a reference pathway through KEGG orthologs, so not all of it need apply to this organism.
Only part of this genome's gene assignments is listed here.

## Interactions and regulation (reference wiring, genes placed by orthology)
* Key: -> activation, -| inhibition, => induced expression, =| repressed expression, --- binding, -+- dissociation, ..> indirect effect, -/- lost interaction, ... state change.
* fat4 -> nf2b/nf2a (indirect effect)
* wtip/ajuba -| sav1; lats1/lats2
* fat4 -> nf2b/nf2a (indirect effect)

## Genes
* lats1 (142941707): serine/threonine-protein kinase LATS1/2 [K08791; EC 2.7.11.1]
* lats2 (142970913): serine/threonine-protein kinase LATS1/2 [K08791; EC 2.7.11.1]
* 142970310: Ras association domain-containing protein 1 [K09850]
* rassf4a (142932943): Ras association domain-containing protein 2/4 [K09851]
* 142944638: Ras association domain-containing protein 2/4 [K09851]
* rassf2b (142957173): Ras association domain-containing protein 2/4 [K09851]
* fat4 (142964709): protocadherin Fat 4 [K16669]
* wtip (142933843): LIM domain-containing protein [K16682]
* ajuba (142950935): LIM domain-containing protein [K16682]
* nf2b (142960103): merlin [K16684]
* nf2a (142964209): merlin [K16684]
* sav1 (142968631): scaffold protein salvador [K16686]

This pathway is Hippo signaling pathway - multiple species - Anarhichas minor (spotted wolffish).
KEGG pathway amir04392
Class: Environmental Information Processing > Signal transduction
